AMP biosynthesis via de novo pathway in Desulfosporosinus lacus DSM 15449

Class: Purine metabolism. Proteins placed by automatic annotation (unreviewed entries).

Sub-pathway: AMP from IMP
Step 1 of 2: adenylosuccinate synthase (EC 6.3.4.4). Genes: purA (SAMN02746098_00130, A0A1M5Q3U1)
  IMP + L-aspartate + GTP = N(6)-(1,2-dicarboxyethyl)-AMP + GDP + phosphate + 2 H(+) [RHEA:15753]
Step 2 of 2: adenylosuccinate lyase (EC 4.3.2.2). Genes: SAMN02746098_02253 (A0A1M5Y4K5)
  N(6)-(1,2-dicarboxyethyl)-AMP = fumarate + AMP [RHEA:16853]
  (2S)-2-[5-amino-1-(5-phospho-beta-D-ribosyl)imidazole-4-carboxamido]succinate = 5-amino-1-(5-phospho-beta-D-ribosyl)imidazole-4-carboxamide + fumarate [RHEA:23920]
Step 2 of 2: adenylosuccinate lyase (EC 4.3.2.2). Genes: SAMN02746098_00129 (A0A1M5Q4Q9)
  (2S)-2-[5-amino-1-(5-phospho-beta-D-ribosyl)imidazole-4-carboxamido]succinate = 5-amino-1-(5-phospho-beta-D-ribosyl)imidazole-4-carboxamide + fumarate [RHEA:23920]
  N(6)-(1,2-dicarboxyethyl)-AMP = fumarate + AMP [RHEA:16853]
